Pathway: Base excision repair - Pseudoalteromonas distincta
KEGG pathway pdv03410
Organism: Pseudoalteromonas distincta (Prokaryotes > Bacteria > other Gammaproteobacteria > Pseudoalteromonas)
The steps and any description are KEGG's general ones. This genome's genes are matched to them by orthology.
Class: Genetic Information Processing > Replication and repair

Base excision repair (BER) is the predominant DNA damage repair pathway for the processing of small base lesions, derived from oxidation and alkylation damages. BER is normally defined as DNA repair initiated by lesion-specific DNA glycosylases and completed by either of the two sub-pathways: short-patch BER where only one nucleotide is replaced and long-patch BER where 2-13 nucleotides are replaced. Each sub-pathway of BER relies on the formation of protein complexes that assemble at the site of the DNA lesion and facilitate repair in a coordinated fashion. This process of complex formation appears to provide an increase in specificity and efficiency to the BER pathway, thereby facilitating the maintenance of genome integrity by preventing the accumulation of highly toxic repair intermediates.

## Genes
nth (FFU37_09430): endonuclease III [K10773; EC 3.2.2.-, 4.2.99.18]
FFU37_12770: uracil-DNA glycosylase [K03648; EC 3.2.2.27]
mutY (FFU37_12470): A/G-specific adenine glycosylase [K03575; EC 3.2.2.31]
mutM (FFU37_13185): bifunctional DNA-formamidopyrimidine glycosylase/DNA-(apurinic or apyrimidinic site) lyase [K10563; EC 3.2.2.23, 4.2.99.18]
FFU37_19400: helix-turn-helix domain-containing protein [K13529; EC 3.2.2.21]
FFU37_03180: DNA-3-methyladenine glycosylase I [K01246; EC 3.2.2.20]
xthA (FFU37_05815): exodeoxyribonuclease III [K01142; EC 3.1.11.2]
polA (FFU37_00360): DNA polymerase I [K02335; EC 2.7.7.7]
recJ (FFU37_12700): single-stranded-DNA-specific exonuclease RecJ [K07462; EC 3.1.-.-]
ligA (FFU37_09620): NAD-dependent DNA ligase LigA [K01972; EC 6.5.1.2]
